Glycerophospholipid metabolism in Pseudomonas berkeleyensis

Class: Membrane lipid metabolism. Proteins placed by automatic annotation (unreviewed entries).

Member: glycerol-3-phosphate dehydrogenase [NAD(P)(+)] (EC 1.1.1.94); glycerol-3-phosphate dehydrogenase (NAD(+)) (EC 1.1.1.8). Genes: gpsA (HS968_13975, A0A7G5DHD2)
  sn-glycerol 3-phosphate + NAD(+) = dihydroxyacetone phosphate + NADH + H(+) [RHEA:11092]
  sn-glycerol 3-phosphate + NADP(+) = dihydroxyacetone phosphate + NADPH + H(+) [RHEA:11096]
